Propanoate metabolism - Owariibacterium komagatae
KEGG pathway oko00640
Organism: Owariibacterium komagatae (Prokaryotes > Bacteria > Clostridia > Owariibacterium)
The steps and any description are KEGG's general ones. This genome's genes are matched to them by orthology.
Only part of this genome's gene assignments is listed here.
Class: Metabolism > Carbohydrate metabolism

## Reactions
* Oxaloacetate + Propanoyl-CoA <=> 2-Methylcitrate. 2-Methylcitrate + CoA <=> Propanoyl-CoA + Oxaloacetate + H2O (R00931, EC 2.3.3.5). Catalysed by 2-methylcitrate synthase: Ruko_33200.
* 2-Oxobutanoate <=> Propanoyl-CoA. 2-Oxobutanoate + CoA <=> Propanoyl-CoA + Formate (R06987, EC 2.3.1.54). Catalysed by formate C-acetyltransferase: pflB (Ruko_26370).
* Glycerone phosphate => Methylglyoxal. Glycerone phosphate <=> Methylglyoxal + Orthophosphate (R01016, EC 4.2.3.3). Catalysed by methylglyoxal synthase: mgsA (Ruko_25260).
* Propane-1,2-diol <=> (S)-Lactaldehyde. Propane-1,2-diol + NAD+ <=> (S)-Lactaldehyde + NADH + H+ (R02257, EC 1.1.1.77). Catalysed by lactaldehyde reductase: fucO_2 (Ruko_23800).
